# AMPK signaling pathway - Myotis davidii (David's myotis)
KEGG pathway myd04152
Organism: Myotis davidii (David's myotis) (Eukaryotes > Animals > Mammals > Chiroptera)
Genes are placed on KEGG's reference pathway by orthology. The organism may not use every step.
Class: Environmental Information Processing > Signal transduction

AMP-activated protein kinase (AMPK) is a serine threonine kinase that is highly conserved through evolution. AMPK system acts as a sensor of cellular energy status. It is activated by increases in the cellular AMP:ATP ratio caused by metabolic stresses that either interfere with ATP production (eg, deprivation for glucose or oxygen) or that accelerate ATP consumption (eg, muscle contraction). Several upstream kinases, including liver kinase B1 (LKB1), calcium/calmodulin kinase kinase-beta (CaMKK beta), and TGF-beta-activated kinase-1 (TAK-1), can activate AMPK by phosphorylating a threonine residue on its catalytic alpha-subunit. Once activated, AMPK leads to a concomitant inhibition of energy-consuming biosynthetic pathways, such as protein, fatty acid and glycogen synthesis, and activation of ATP-producing catabolic pathways, such as fatty acid oxidation and glycolysis.

Interactions and regulation (reference wiring, genes placed by orthology)
  beta-D-Fructose 2,6-bisphosphate activates PFKP/PFKL/PFKM.
  beta-D-Fructose 2,6-bisphosphate inhibits FBP1/FBP2.
  HNF4A induces expression of G6PC1/G6PC3/G6PC2 and PCK1/PCK2.
  LEP activates LEPR.
  MAP3K7 activates PRKAA1 group (PRKAA1, PRKAA2, PRKAB2, PRKAB1, PRKAG2, PRKAG3, PRKAG1) by phosphorylation.
  PRKAA1 group inhibits ELAVL1.
  PRKAA1 group activates PFKFB1/PFKFB2/PFKFB3, EEF2K, PPARGC1A and the complex of TSC1 + TSC2 by phosphorylation.
  PRKAA1 group inhibits CRTC2, GYS2/GYS1, LIPE, HMGCR, ACACB, ACACA, MTOR/RPTOR/AKT1S1, TBC1D1 and CFTR by phosphorylation.
  PRKAA1 group indirectly activates CD36.
  PRKAA1 group indirectly inhibits SREBF1.
  CRTC2 induces expression of PCK1/PCK2 and PPARGC1A.
  EEF2K inhibits EEF2.
  ELAVL1 activates CCND1 and CCNA1/CCNA2.
  PPARGC1A changes state to PPARGC1A.
  PPARGC1A induces expression of SLC2A4.
  TBC1D1 inhibits RAB8A group (RAB8A, RAB10, RAB11B, RAB14, 102762935 [RAB8A]).
  RAB8A group activates SLC2A4.
  SREBF1 induces expression of FASN, ACACA and SCD5/SCD.
  The complex of TSC1 + TSC2 inhibits RHEB.
  RHEB activates MTOR/RPTOR/AKT1S1.
  MTOR/RPTOR/AKT1S1 activates RPS6KB2/RPS6KB1 and PPARG.
  MTOR/RPTOR/AKT1S1 inhibits EIF4EBP1 and ULK1.
  CREB1 group (CREB1, CREB3, CREB3L3, CREB3L1, CREB3L4, CREB3L2, CREB5) binds CRTC2.
  ADIPOQ activates ADIPOR1/ADIPOR2/102768354 [ADIPOR].
  ADIPOR1/ADIPOR2/102768354 [ADIPOR] indirectly activates Calcium cation.
  Calcium cation activates CAMKK2.
  CAMKK2 activates PRKAA1 group by phosphorylation.
  ADRA1A indirectly activates PRKAA1 group.
  The complex of STRADA/STRADB + CAB39/CAB39L + STK11 activates PRKAA1 group by phosphorylation.
  NAD+ activates SIRT1.
  FOXO1/FOXO3 changes state to FOXO1/FOXO3.
  CIDEA inhibits PRKAA1 group.
  Malonyl-CoA inhibits CPT1A/CPT1B/CPT1C.
  IGF1 activates IGF1R.
  IGF1R activates IRS1/IRS2/IRS4.
  IRS1/IRS2/IRS4 activates PIK3CA group (PIK3CA, PIK3CB, PIK3CD, PIK3R1, PIK3R3, PIK3R2).
  PIK3CA group activates Phosphatidylinositol-3,4,5-trisphosphate.
  Phosphatidylinositol-3,4,5-trisphosphate activates PDPK1.
  PDPK1 activates AKT3/AKT2 by phosphorylation.
  AKT3/AKT2 inhibits the complex of TSC1 + TSC2.
  INS activates INSR.
  INSR activates IRS1/IRS2/IRS4.

Genes
  FOXO3 (102751393): forkhead box O3 [K09408]
  PFKFB1 (102751621): 6-phosphofructo-2-kinase/fructose-2,6-biphosphatase 1 [K19028; EC 2.7.1.105, 3.1.3.46]
  SLC2A4 (102751885): solute carrier family 2 member 4 [K07191]
  CCNA1 (102752341): cyclin A1 [K06627]
  IGF1 (102752580): insulin like growth factor 1 [K05459]
  IRS1 (102752666): insulin receptor substrate 1 [K16172]
  RAB10 (102752687): RAB10, member RAS oncogene family [K07903]
  TSC1 (102752713): tuberous sclerosis 1 [K07206]
  CAMKK2 (102752773): calcium/calmodulin dependent protein kinase kinase 2 [K07359; EC 2.7.11.17]
  PIK3R1 (102753036): phosphoinositide-3-kinase regulatory subunit 1 [K02649]
  IRS2 (102753060): insulin receptor substrate 2 [K07187]
  PPP2R3A (102753112): protein phosphatase 2 regulatory subunit B''alpha [K11583]
  IRS4 (102753243): insulin receptor substrate 4 [K17446]
  PFKP (102753287): phosphofructokinase, platelet [K00850; EC 2.7.1.11]
  ADIPOQ (102753417): adiponectin, C1Q and collagen domain containing [K07296]
  STRADA (102753563): STE20-related kinase adaptor alpha [K08271]
  INS (102753598): insulin [K04526]
  RAB8A (102754443): RAB8A, member RAS oncogene family [K07901]
  PCK1 (102754608): phosphoenolpyruvate carboxykinase 1 [K01596; EC 4.1.1.32]
  RPTOR (102754661): regulatory associated protein of MTOR complex 1 [K07204]
  CREB1 (102754892): cAMP responsive element binding protein 1 [K05870]
  ADIPOR1 (102756180): adiponectin receptor 1 [K07297]
  SIRT1 (102756748): sirtuin 1 [K11411; EC 2.3.1.286]
  PDPK1 (102756818): 3-phosphoinositide dependent protein kinase 1 [K06276; EC 2.7.11.1]
  PPP2R2A (102756870): protein phosphatase 2 regulatory subunit Balpha [K04354]
  LEPR (102757565): leptin receptor [K05062]
  PFKL (102757968): phosphofructokinase, liver type [K00850; EC 2.7.1.11]
  PPP2R5C (102758104): protein phosphatase 2 regulatory subunit B'gamma [K11584]
  SCD5 (102758244): stearoyl-CoA desaturase 5 [K00507; EC 1.14.19.1]
  RHEB (102758475): Ras homolog enriched in brain [K07208]
  PPP2R1B (102758648): protein phosphatase 2 scaffold subunit Abeta [K03456]
  EIF4EBP1 (102758662): eukaryotic translation initiation factor 4E binding protein 1 [K07205]
  CCNA2 (102758841): cyclin A2 [K06627]
  CIDEA (102758921): cell death-inducing DFFA-like effector a [K25893]
  AKT1S1 (102758931): AKT1 substrate 1 [K16184]
  PIK3CA (102758951): phosphatidylinositol-4,5-bisphosphate 3-kinase catalytic subunit alpha [K00922; EC 2.7.1.153]
  G6PC1 (102759248): glucose-6-phosphatase catalytic subunit [K01084; EC 3.1.3.9]
  PRKAA1 (102759339): protein kinase AMP-activated catalytic subunit alpha 1 [K07198; EC 2.7.11.31]
  PRKAG2 (102759388): protein kinase AMP-activated non-catalytic subunit gamma 2 [K07200]
  ACACB (102759463): acetyl-CoA carboxylase beta [K01946; EC 6.4.1.2, 6.3.4.14, 2.1.3.15]
  CPT1A (102759504): carnitine palmitoyltransferase 1A [K08765; EC 2.3.1.21]
  LEP (102759608): leptin [K05424]
  SCD (102759722): stearoyl-CoA desaturase [K00507; EC 1.14.19.1]
  CCND1 (102759793): cyclin D1 [K04503]
  PIK3R3 (102760468): phosphoinositide-3-kinase regulatory subunit 3 [K02649]
  HNF4A (102760735): hepatocyte nuclear factor 4 alpha [K07292]
  STRADB (102760986): STE20-related kinase adaptor beta [K17532]
  CAB39 (102761193): calcium binding protein 39 [K08272]
  EEF2K (102761531): eukaryotic elongation factor 2 kinase [K08292; EC 2.7.11.20]
  PRKAG3 (102761682): protein kinase AMP-activated non-catalytic subunit gamma 3 [K07200]
  FASN (102761714): fatty acid synthase [K00665; EC 2.3.1.85]
  PPP2R5D (102761846): protein phosphatase 2 regulatory subunit B'delta [K11584]
  CREB3 (102762431): cAMP responsive element binding protein 3 [K09048]
  ELAVL1 (102762479): ELAV like RNA binding protein 1 [K13088]
  PPP2CA (102762679): protein phosphatase 2 catalytic subunit alpha [K04382; EC 3.1.3.16]
  PRKAG1 (102762694): protein kinase AMP-activated non-catalytic subunit gamma 1 [K07200]
  PPP2R1A (102762854): protein phosphatase 2 scaffold subunit Aalpha [K03456]
  102762935: ras-related protein Rab-8A [K07901]
  PIK3R2 (102763670): phosphoinositide-3-kinase regulatory subunit 2 [K02649]
  RPS6KB2 (102763828): ribosomal protein S6 kinase B2 [K04688; EC 2.7.11.1]
  MAP3K7 (102763957): mitogen-activated protein kinase kinase kinase 7 [K04427; EC 2.7.11.25]
  CREB3L3 (102764297): cAMP responsive element binding protein 3 like 3 [K09048]
  PIK3CB (102764343): phosphatidylinositol-4,5-bisphosphate 3-kinase catalytic subunit beta [K00922; EC 2.7.1.153]
  LIPE (102764534): lipase E, hormone sensitive type [K07188; EC 3.1.1.79]
  CPT1B (102764960): carnitine palmitoyltransferase 1B [K19523; EC 2.3.1.21]
  G6PC3 (102765471): glucose-6-phosphatase catalytic subunit 3 [K01084; EC 3.1.3.9]
  EEF2 (102765734): eukaryotic translation elongation factor 2 [K03234]
  PPP2R3C (102765775): protein phosphatase 2 regulatory subunit B''gamma [K11583]
  CAB39L (102765964): calcium binding protein 39 like [K08272]
  FOXO1 (102766094): forkhead box O1 [K07201]
  ACACA (102766302): acetyl-CoA carboxylase alpha [K11262; EC 6.4.1.2, 6.3.4.14, 2.1.3.15]
  PRKAB2 (102766305): protein kinase AMP-activated non-catalytic subunit beta 2 [K07199]
  PIK3CD (102766356): phosphatidylinositol-4,5-bisphosphate 3-kinase catalytic subunit delta [K00922; EC 2.7.1.153]
  INSR (102766590): insulin receptor [K04527; EC 2.7.10.1]
  RAB11B (102766733): RAB11B, member RAS oncogene family [K07905]
  MTOR (102766933): mechanistic target of rapamycin [K07203; EC 2.7.11.1]
  CD36 (102766978): CD36 molecule [K06259]
  ADRA1A (102767266): adrenoceptor alpha 1A [K04135]
  PPP2R5B (102767336): protein phosphatase 2 regulatory subunit B'beta [K11584]
  HMGCR (102767367): 3-hydroxy-3-methylglutaryl-CoA reductase [K00021; EC 1.1.1.34]
  STK11 (102767396): serine/threonine kinase 11 [K07298; EC 2.7.11.1]
  PPP2R5A (102767522): protein phosphatase 2 regulatory subunit B'alpha [K11584]
  SREBF1 (102767914): sterol regulatory element binding transcription factor 1 [K07197]
  ULK1 (102767979): unc-51 like autophagy activating kinase 1 [K21357; EC 2.7.11.1]
  PFKM (102768013): phosphofructokinase, muscle [K00850; EC 2.7.1.11]
  CREB3L1 (102768092): cAMP responsive element binding protein 3 like 1 [K09048]
  102768354: adiponectin receptor [K07297]
  PFKFB3 (102768559): 6-phosphofructo-2-kinase/fructose-2,6-biphosphatase 3 [K01103; EC 2.7.1.105, 3.1.3.46]
  PRKAB1 (102768765): protein kinase AMP-activated non-catalytic subunit beta 1 [K07199]
  CREB5 (102769297): cAMP responsive element binding protein 5 [K09047]
  CPT1C (102770000): carnitine palmitoyltransferase 1C [K19524; EC 2.3.1.21]
  TSC2 (102770093): tuberous sclerosis 2 [K07207]
  PPARGC1A (102770595): PPARG coactivator 1 alpha [K07202]
  FBP1 (102770609): fructose-bisphosphatase 1 [K03841; EC 3.1.3.11]
  IGF1R (102770795): insulin like growth factor 1 receptor [K05087; EC 2.7.10.1]
  CRTC2 (102770919): CREB regulated transcription coactivator 2 [K16333]
  PPARG (102771129): peroxisome proliferator activated receptor gamma [K08530]
  PCK2 (102771630): phosphoenolpyruvate carboxykinase 2, mitochondrial [K01596; EC 4.1.1.32]
  GYS2 (102771674): glycogen synthase 2 [K00693; EC 2.4.1.11]
  TBC1D1 (102771902): TBC1 domain family member 1 [K18341]
  PPP2CB (102771922): protein phosphatase 2 catalytic subunit beta [K04382; EC 3.1.3.16]
  PFKFB2 (102772244): 6-phosphofructo-2-kinase/fructose-2,6-biphosphatase 2 [K19029; EC 2.7.1.105, 3.1.3.46]
  CREB3L4 (102772259): cAMP responsive element binding protein 3 like 4 [K09048]
  AKT3 (102772266): AKT serine/threonine kinase 3 [K04456; EC 2.7.11.1]
  PPP2R2B (102772844): protein phosphatase 2 regulatory subunit Bbeta [K04354]
  FBP2 (102772908): fructose-1,6-bisphosphatase isozyme 2 [K03841; EC 3.1.3.11]
  AKT2 (102773065): AKT serine/threonine kinase 2 [K04456; EC 2.7.11.1]
  PPP2R5E (102773081): protein phosphatase 2 regulatory subunit B'epsilon [K11584]
  CREB3L2 (102773515): cAMP responsive element binding protein 3 like 2 [K09048]
  CFTR (102773631): cystic fibrosis transmembrane conductance regulator [K05031; EC 5.6.1.6]
  ADIPOR2 (102773758): adiponectin receptor 2 [K07297]
  PPP2R2D (102773953): protein phosphatase 2 regulatory subunit Bdelta [K04354]
  G6PC2 (102774116): glucose-6-phosphatase catalytic subunit 2 [K01084; EC 3.1.3.9]
  PRKAA2 (102774877): protein kinase AMP-activated catalytic subunit alpha 2 [K07198; EC 2.7.11.31]
  PPP2R2C (102774976): protein phosphatase 2 regulatory subunit Bgamma [K04354]
  RAB14 (102775092): RAB14, member RAS oncogene family [K07881]
  GYS1 (102775147): glycogen synthase 1 [K00693; EC 2.4.1.11]
  RPS6KB1 (102775361): ribosomal protein S6 kinase B1 [K04688; EC 2.7.11.1]

Compounds on the reference map, across all species
NAD+; ADP; AMP; Pyruvate; Acetyl-CoA; D-Glucose; Acyl-CoA; Calcium cation; Malonyl-CoA; D-Fructose 6-phosphate; Fatty acid; D-Fructose 1,6-bisphosphate; Quercetin; beta-D-Fructose 2,6-bisphosphate; alpha-D-Glucose 6-phosphate; Cl-; Berberine; beta-D-Glucose 6-phosphate; 1-(5'-Phosphoribosyl)-5-amino-4-imidazolecarboxamide; Phosphatidylinositol-3,4,5-trisphosphate; Metformin; Epigallocatechin gallate

Related pathways
  Glycolysis / Gluconeogenesis; Fatty acid biosynthesis; Starch and sucrose metabolism; Biosynthesis of unsaturated fatty acids; Cell cycle; Autophagy - animal; mTOR signaling pathway; PI3K-Akt signaling pathway; Insulin signaling pathway; Adipocytokine signaling pathway
